# Predicted complex CCDC9-EIF4A3-NKTR
Organism: Homo sapiens
Complex Portal accession: CPX-20790

Components:
NKTR (NK-tumor recognition protein, UniProt P30414)
EIF4A3 (Eukaryotic initiation factor 4A-III, UniProt P38919)
CCDC9 (Coiled-coil domain-containing protein 9, UniProt Q9Y3X0)

hu.MAP: huMAP3_05069.1
Evidence: machine learning method evidence used in automatic assertion (ECO:0008004)